One subsystem of Gut microbiome atlas model msp_1745, a genome-scale metabolic model of Candidatus Melainabacteria bacterium js4906-23-3 S14 33 15 (metagenomic species pangenome msp_1745): 6 reactions.
The model file names no subsystems; reactions are grouped by the subsystem or pathway that their identifiers have in BiGG, VMH, KEGG or MetaCyc, so a group may be only a fragment of its pathway.

1. ATP:D-glucose 6-phosphotransferase, EC 2.7.1.1, 2.7.1.2
   ATP + D-Glucose -> ADP + D-glucose-6-phosphate  (cytosol)

2. myo-Inositol:NAD+ 2-oxidoreductase, EC 1.1.1.18
   NADH + H+ + 2-Inosose -> NAD + L-Inositol  (cytosol)

3. dTTP:alpha-D-glucose-1-phosphate thymidylyltransferase, EC 2.7.7.24, 2.7.7.33
   Glucose-1-phosphate + TTP <-> PPi + dTDPglucose  (cytosol)

4. dTDPglucose 4,6-hydro-lyase, EC 4.2.1.46
   dTDPglucose -> H2O + dTDP-4-oxo-6-deoxy-D-glucose  (cytosol)

5. dTDP-4-dehydro-6-deoxy-D-glucose 3,5-epimerase, EC 5.1.3.13
   dTDP-4-oxo-6-deoxy-D-glucose <-> dTDP-4-oxo-L-rhamnose  (cytosol)

6. dTDP-6-deoxy-L-mannose:NADP+ 4-oxidoreductase, EC 1.1.1.133
   NADPH + H+ + dTDP-4-oxo-L-rhamnose -> NADP + dTDP-rhamnose  (cytosol)

Subsystem: Streptomycin biosynthesis